Thiamine diphosphate biosynthesis in Emiliania huxleyi CCMP1516

Class: Cofactor biosynthesis. Proteins placed by automatic annotation (unreviewed entries).

Member. Genes: EMIHUDRAFT_233314 (A0A0D3K2E3), EMIHUDRAFT_98742 (A0A0D3KF16)
  N(6)-(pyridoxal phosphate)-L-lysyl-[4-amino-5-hydroxymethyl-2-methylpyrimidine phosphate synthase] + L-histidyl-[4-amino-5-hydroxymethyl-2-methylpyrimidine phosphate synthase] + 2 Fe(3+) + 4 H2O = L-lysyl-[4-amino-5-hydroxymethyl-2-methylpyrimidine phosphate synthase] + (2S)-2-amino-5-hydroxy-4-oxopentanoyl-[4-amino-5-hydroxymethyl-2-methylpyrimidine phosphate synthase] + 4-amino-2-methyl-5-(phosphooxymethyl)pyrimidine + 3-oxopropanoate + 2 Fe(2+) + 2 H(+) [RHEA:65756]
Other members. Genes: EMIHUDRAFT_53832 (A0A0D3JAY0)
